Organism: Mus spicilegus. Proteins placed by automatic annotation (unreviewed entries).

Member: deoxyhypusine monooxygenase (EC 1.14.99.29). Genes: DOHH (A0A8C6HYS5)
  [eIF5A protein]-deoxyhypusine + AH2 + O2 = [eIF5A protein]-hypusine + A + H2O [RHEA:14101]

Pathway: eIF5A hypusination (protein modification) in Mus spicilegus.
